# Amino acid metabolism > biosynthesis > aspartate family > asparagine > glutamine-dependent asparagine synthetase

Organism: Brassica napus
Source: MapMan bin assignment (PLAZA 5.0)

Genes assigned to this bin (9):
A06p31830 A03p04450 C03p04940 C03p67270 C03p61180 C03p71430 A06p27160 C03p71440 A06p20380

Identifier: 4.1.2.1.1
Parent bin: Amino acid metabolism > biosynthesis > aspartate family > asparagine
